Kaladp0067s0313 targets
Kalanchoe laxiflora, PlantRegMap

Method: promoter scan with the factor's binding motif, no further support

Genes with the motif in their promoter (239):
Kaladp0064s0089, Kaladp0019s0012, Kaladp0098s0272, Kaladp0053s0637, Kaladp0095s0848, Kaladp0424s0005, Kaladp0079s0065, Kaladp0008s0073, Kaladp0278s0018, Kaladp0033s0258, Kaladp0060s0023, Kaladp0024s0236, Kaladp0047s0131, Kaladp0073s0050, Kaladp0008s0038, Kaladp0011s1158, Kaladp0210s0001, Kaladp0042s0333, Kaladp0026s0104, Kaladp0666s0010, Kaladp0095s0628, Kaladp0059s0348, Kaladp0101s0064, Kaladp0045s0045, Kaladp0061s0068,
Kaladp0016s0341, Kaladp0039s0389, Kaladp0351s0002, Kaladp0095s0762, Kaladp0007s0099, Kaladp0020s0083, Kaladp0053s0444, Kaladp0043s0107, Kaladp0011s1176, Kaladp0022s0246, Kaladp0040s0180, Kaladp0192s0029, Kaladp0045s0418, Kaladp0024s0638, Kaladp0878s0049, Kaladp0095s0328, Kaladp0165s0004, Kaladp0021s0024, Kaladp0008s0278, Kaladp0073s0051, Kaladp0016s0019, Kaladp0095s0122, Kaladp0748s0046, Kaladp0015s0127, Kaladp0868s0010,
Kaladp0093s0160, Kaladp0010s0011, Kaladp0101s0255, Kaladp0032s0220, Kaladp0018s0062, Kaladp0093s0154, Kaladp0054s0015, Kaladp0011s1184, Kaladp0033s0088, Kaladp0047s0228, Kaladp0095s0323, Kaladp0087s0038, Kaladp0044s0070, Kaladp0054s0004, Kaladp0045s0364, Kaladp0095s0596, Kaladp0048s0873, Kaladp0029s0138, Kaladp0056s0092, Kaladp0032s0185, Kaladp0059s0097, Kaladp0070s0190, Kaladp0607s0007, Kaladp0247s0012, Kaladp0839s0002,
Kaladp0050s0177, Kaladp0011s1183, Kaladp0027s0079, Kaladp0071s0260, Kaladp0023s0082, Kaladp0192s0040, Kaladp0040s0192, Kaladp0011s0981, Kaladp0840s0026, Kaladp0011s0366, Kaladp0098s0013, Kaladp0048s0927, Kaladp0032s0150, Kaladp0024s0240, Kaladp1203s0004, Kaladp0476s0021, Kaladp1318s0002, Kaladp0131s0003, Kaladp0073s0055, Kaladp0048s0144, Kaladp0050s0221, Kaladp0055s0452, Kaladp0071s0230, Kaladp0024s0211, Kaladp0045s0475,
Kaladp0067s0254, Kaladp0045s0503, Kaladp0071s0196, Kaladp0053s0353, Kaladp0030s0065, Kaladp0047s0188, Kaladp0025s0009, Kaladp0035s0034, Kaladp1213s0006, Kaladp0076s0356, Kaladp0395s0042, Kaladp0606s0013, Kaladp0056s0083, Kaladp0053s0588, Kaladp0040s0246, Kaladp0046s0204, Kaladp0072s0022, Kaladp0014s0014, Kaladp0048s0633, Kaladp0095s0568, Kaladp0071s0053, Kaladp0472s0024, Kaladp0071s0182, Kaladp0550s0046, Kaladp0016s0134,
Kaladp0095s0573, Kaladp0071s0347, Kaladp0032s0357, Kaladp0039s0359, Kaladp0011s0802, Kaladp0039s0197, Kaladp0011s0371, Kaladp0016s0080, Kaladp0427s0013, Kaladp0011s0163, Kaladp0024s0561, Kaladp0076s0267, Kaladp0062s0060, Kaladp0035s0039, Kaladp0024s0895, Kaladp0095s0773, Kaladp0095s0329, Kaladp0093s0002, Kaladp0067s0216, Kaladp0099s0054, Kaladp0070s0048, Kaladp0036s0270, Kaladp0011s0613, Kaladp0011s0945, Kaladp0072s0012,
Kaladp0015s0033, Kaladp0958s0002, Kaladp0040s0370, Kaladp0039s0759, Kaladp0845s0004, Kaladp0020s0022, Kaladp0026s0125, Kaladp0067s0189, Kaladp0027s0080, Kaladp0060s0034, Kaladp0054s0028, Kaladp0015s0128, Kaladp0067s0139, Kaladp0033s0031, Kaladp0081s0133, Kaladp0036s0177, Kaladp0020s0023, Kaladp0026s0123, Kaladp0488s0003, Kaladp0065s0007, Kaladp0039s0472, Kaladp0008s0407, Kaladp0022s0161, Kaladp0008s0395, Kaladp0040s0473,
Kaladp0067s0237, Kaladp0053s0315, Kaladp0008s0308, Kaladp0051s0021, Kaladp0055s0494, Kaladp0001s0300, Kaladp0014s0005, Kaladp0674s0128, Kaladp0003s0030, Kaladp0039s0457, Kaladp0840s0027, Kaladp0476s0020, Kaladp0021s0108, Kaladp0048s0189, Kaladp0008s0807, Kaladp0070s0128, Kaladp0058s0049, Kaladp0102s0043, Kaladp0472s0036, Kaladp0048s0051, Kaladp0060s0403, Kaladp0964s0024, Kaladp0011s0730, Kaladp0008s0634, Kaladp0060s0040,
Kaladp0043s0037, Kaladp0011s1109, Kaladp0062s0011, Kaladp0790s0001, Kaladp0902s0016, Kaladp0101s0241, Kaladp0095s0033, Kaladp0048s0176, Kaladp0054s0025, Kaladp0881s0003, Kaladp0040s0318, Kaladp0031s0118, Kaladp0008s0406, Kaladp0067s0239, Kaladp0047s0028, Kaladp0011s0137, Kaladp0084s0091, Kaladp0032s0361, Kaladp0071s0326, Kaladp0055s0500, Kaladp0060s0239, Kaladp0040s0375, Kaladp0019s0098, Kaladp0034s0087, Kaladp0060s0218,
Kaladp0008s0216, Kaladp0054s0035, Kaladp0040s0439, Kaladp0096s0022, Kaladp0021s0023, Kaladp0476s0003, Kaladp0008s0768, Kaladp0008s0015, Kaladp0042s0155, Kaladp0008s0853, Kaladp0096s0058, Kaladp0024s0822, Kaladp1201s0010, Kaladp0011s0355
